# Amino sugar and nucleotide sugar metabolism - Bacteroides salyersiae
KEGG pathway bsal00520
Organism: Bacteroides salyersiae (Prokaryotes > Bacteria > Bacteroidota > Bacteroides)
Derived from the reference map by orthology, which does not show that the pathway is active here.
Only part of this genome's gene assignments is listed here.
Class: Metabolism > Glycan biosynthesis and metabolism

## GDP-Man biosynthesis, Fru-6P => GDP-Man (module M01000, complete in this genome)
(1) D-Fructose 6-phosphate <=> D-Mannose 6-phosphate. D-Mannose 6-phosphate <=> D-Fructose 6-phosphate (R00772, EC 5.3.1.8). Catalysed by mannose-6-phosphate isomerase: K6V25_11910.
(2) D-Mannose 6-phosphate <=> D-Mannose 1-phosphate (R01818, EC 5.4.2.8). Catalysed by phosphomannomutase: glmM (K6V25_00430).
(3) D-Mannose 1-phosphate <=> GDP-mannose. GTP + D-Mannose 1-phosphate <=> Diphosphate + GDP-mannose (R00885, EC 2.7.7.13). Catalysed by mannose-1-phosphate guanylyltransferase: K6V25_02440.

## UDP-GlcA/GalA biosynthesis, UDP-Glc => UDP-GlcA => UDP-GalA (module M00999, complete in this genome)
(1) UDP-glucose => UDP-glucuronate. UDP-glucose + H2O + 2 NAD+ <=> UDP-glucuronate + 2 NADH + 2 H+ (R00286, EC 1.1.1.22). Catalysed by UDPglucose 6-dehydrogenase: K6V25_12915, K6V25_15385.
(2) UDP-glucuronate <=> UDP-D-galacturonate (R01385, EC 5.1.3.6). Catalysed by UDP-glucuronate 4-epimerase: K6V25_12910, K6V25_13660.

## GDP-L-Fuc biosynthesis, L-Fuc => GDP-L-Fuc (module M01001, complete in this genome)
(1) L-Fucose => L-Fucose 1-phosphate. ATP + L-Fucose <=> ADP + L-Fucose 1-phosphate (R03161, EC 2.7.1.52). Catalysed by fucokinase / fucose-1-phosphate guanylyltransferase: fkp (K6V25_19695).
(2) L-Fucose 1-phosphate <=> GDP-L-fucose. GTP + L-Fucose 1-phosphate <=> Diphosphate + GDP-L-fucose (R01951, EC 2.7.7.30). Catalysed by fucokinase / fucose-1-phosphate guanylyltransferase: fkp.

## UDP-MurNAc biosynthesis, Fru-6P => UDP-MurNAc (module M00995, partly present)
(1) D-Fructose 6-phosphate => D-Glucosamine 6-phosphate. L-Glutamine + D-Fructose 6-phosphate <=> L-Glutamate + D-Glucosamine 6-phosphate (R00768, EC 2.6.1.16). Catalysed by glutamine---fructose-6-phosphate transaminase (isomerizing): glmS (K6V25_12820).
(2) D-Glucosamine 6-phosphate <=> alpha-D-Glucosamine 1-phosphate. Reaction R02060.
(3) alpha-D-Glucosamine 1-phosphate => N-Acetyl-alpha-D-glucosamine 1-phosphate. Reaction R05332.
(4) N-Acetyl-alpha-D-glucosamine 1-phosphate => UDP-N-acetyl-alpha-D-glucosamine. Reaction R00416.
(5) UDP-N-acetyl-alpha-D-glucosamine => UDP-N-acetyl-3-(1-carboxyvinyl)-D-glucosamine. Phosphoenolpyruvate + UDP-N-acetyl-alpha-D-glucosamine <=> UDP-N-acetyl-3-(1-carboxyvinyl)-D-glucosamine + Orthophosphate (R00660, EC 2.5.1.7). Catalysed by UDP-N-acetylglucosamine 1-carboxyvinyltransferase: murA (K6V25_20465).
(6) UDP-N-acetyl-3-(1-carboxyvinyl)-D-glucosamine => UDP-N-acetylmuramate. UDP-N-acetylmuramate + NAD+ <=> UDP-N-acetyl-3-(1-carboxyvinyl)-D-glucosamine + NADH + H+ (R03191, EC 1.3.1.98). Catalysed by UDP-N-acetylmuramate dehydrogenase: murB (K6V25_17595). Alternatively: UDP-N-acetylmuramate + NADP+ <=> UDP-N-acetyl-3-(1-carboxyvinyl)-D-glucosamine + NADPH + H+ (R03192, EC 1.3.1.98). Catalysed by UDP-N-acetylmuramate dehydrogenase: murB.

## UDP-Glc biosynthesis, Glc => UDP-Glc (module M00549, partly present)
(1) alpha-D-Glucose => alpha-D-Glucose 6-phosphate. ATP + alpha-D-Glucose <=> ADP + alpha-D-Glucose 6-phosphate (R01786, EC 2.7.1.2). Catalysed by glucokinase: K6V25_06845, K6V25_17940.
(2) alpha-D-Glucose 6-phosphate <=> D-Glucose 1-phosphate. D-Glucose 1-phosphate <=> alpha-D-Glucose 6-phosphate (R00959, EC 5.4.2.2). Catalysed by phosphoglucomutase: K6V25_18655.
(3) D-Glucose 1-phosphate <=> UDP-glucose. Reaction R00289.

## Further reactions
* UDP-glucuronate => UDP-D-xylose. UDP-glucuronate <=> UDP-D-xylose + CO2 (R01384, EC 4.1.1.35). Catalysed by UDP-glucuronate decarboxylase: K6V25_16140.
* alpha-D-Galactose => alpha-D-Galactose 1-phosphate. ATP + alpha-D-Galactose <=> ADP + alpha-D-Galactose 1-phosphate (R01092, EC 2.7.1.6). Catalysed by galactokinase: galK (K6V25_11895).
* UDP-glucose <=> UDP-alpha-D-galactose (R00291, EC 5.1.3.2). Catalysed by UDP-glucose 4-epimerase: galE (K6V25_16485).
* D-Glucosamine 6-phosphate => D-Fructose 6-phosphate. D-Glucosamine 6-phosphate + H2O <=> D-Fructose 6-phosphate + Ammonia (R00765, EC 3.5.99.6). Catalysed by glucosamine-6-phosphate deaminase: K6V25_08685, K6V25_17235.
* UDP-N-acetyl-alpha-D-glucosamine <=> UDP-N-acetyl-D-galactosamine (R00418, EC 5.1.3.7). Catalysed by UDP-N-acetylglucosamine/UDP-N-acetyl-alpha-D-glucosaminouronate 4-epimerase: K6V25_01110.
* UDP-N-acetyl-alpha-D-glucosamine <=> UDP-N-acetyl-D-mannosamine (R00420, EC 5.1.3.14). Catalysed by UDP-N-acetylglucosamine 2-epimerase (non-hydrolysing): wecB (K6V25_03380), wecB (K6V25_13290), wecB (K6V25_14280), wecB (K6V25_17415), wecB (K6V25_17800), wecB (K6V25_19215).
* N-Acetyl-D-glucosamine <=> N-Acetyl-D-mannosamine (R01207, EC 5.1.3.8). Catalysed by N-acylglucosamine 2-epimerase: K6V25_12150.
* N-Acetyl-D-mannosamine 6-phosphate <=> N-Acetyl-D-glucosamine 6-phosphate. N-Acetyl-D-glucosamine 6-phosphate <=> N-Acetyl-D-mannosamine 6-phosphate (R02087, EC 5.1.3.9). Catalysed by N-acylglucosamine-6-phosphate 2-epimerase: K6V25_04250.
* Chitobiose => N-Acetyl-D-glucosamine. Chitobiose + H2O <=> 2 N-Acetyl-D-glucosamine (R00022, EC 3.2.1.52). Catalysed by hexosaminidase: K6V25_01775, K6V25_04120, K6V25_07510, K6V25_09360, K6V25_11115, K6V25_11140, K6V25_19035, K6V25_19955.
* N-Acetylmuramic acid 6-phosphate <=> N-Acetyl-D-glucosamine 6-phosphate. (R)-Lactate + N-Acetyl-D-glucosamine 6-phosphate <=> N-Acetylmuramic acid 6-phosphate + H2O (R08555, EC 4.2.1.126). Catalysed by N-acetylmuramic acid 6-phosphate etherase: murQ (K6V25_05955).
* alpha-D-Glucose 6-phosphate <=> beta-D-Fructose 6-phosphate (R02740, EC 5.3.1.9). Catalysed by glucose-6-phosphate isomerase: K6V25_20885; glucose-6-phosphate isomerase, archaeal: K6V25_17930, K6V25_17945.
* alpha-D-Glucose 6-phosphate <=> D-Fructose 6-phosphate (R13199, EC 5.3.1.9). Catalysed by glucose-6-phosphate isomerase: K6V25_20885; glucose-6-phosphate isomerase, archaeal: K6V25_17930, K6V25_17945.
* D-Glucose 1-phosphate => dTDP-glucose. dTTP + D-Glucose 1-phosphate <=> Diphosphate + dTDP-glucose (R02328, EC 2.7.7.24). Catalysed by glucose-1-phosphate thymidylyltransferase: rfbA (K6V25_12860), rfbA (K6V25_20520).
* 1,4-beta-D-Xylan => D-Xylose. D-Xylose + 1,4-beta-D-Xylan <=> 1,4-beta-D-Xylan + H2O (R01433, EC 3.2.1.37). Catalysed by xylan 1,4-beta-xylosidase: K6V25_18370.
* D-Fructose => D-Fructose 6-phosphate. ATP + D-Fructose <=> ADP + D-Fructose 6-phosphate (R00760, EC 2.7.1.4). Catalysed by fructokinase: K6V25_04680, K6V25_19805.

## Modules complete in this genome
* UDP-GlcA/GalA biosynthesis, UDP-Glc => UDP-GlcA => UDP-GalA (M00999)
* GDP-L-Fuc biosynthesis, L-Fuc => GDP-L-Fuc (M01001)
* GDP-Man biosynthesis, Fru-6P => GDP-Man (M01000)
